L-leucine biosynthesis in candidate division MSBL1 archaeon SCGC-AAA259J03

Class: Amino-acid biosynthesis. Proteins placed by automatic annotation (unreviewed entries).

Sub-pathway: L-leucine from 3-methyl-2-oxobutanoate
Step 2 of 4: 3-isopropylmalate dehydratase (EC 4.2.1.33). Genes: leuC (AKJ39_00480, A0A656YY78), leuD (AKJ39_00475, A0A656Z120)
  (2R,3S)-3-isopropylmalate = (2S)-2-isopropylmalate [RHEA:32287]
